Pathway: Glycine, serine and threonine metabolism - Gloeophyllum trabeum
KEGG pathway gtr00260
Organism: Gloeophyllum trabeum (Eukaryotes > Fungi > Basidiomycetes > Agaricomycetes)
Derived from the reference map by orthology, which does not show that the pathway is active here.
Class: Metabolism > Amino acid metabolism

Threonine biosynthesis, aspartate => homoserine => threonine (module M00018, complete in this genome):
(1) L-Aspartate => 4-Phospho-L-aspartate. ATP + L-Aspartate <=> ADP + 4-Phospho-L-aspartate (R00480, EC 2.7.2.4). Catalysed by aspartate kinase: GLOTRDRAFT_63341.
(2) 4-Phospho-L-aspartate => L-Aspartate 4-semialdehyde. L-Aspartate 4-semialdehyde + Orthophosphate + NADP+ <=> 4-Phospho-L-aspartate + NADPH + H+ (R02291, EC 1.2.1.11). Catalysed by aspartate-semialdehyde dehydrogenase: GLOTRDRAFT_135900.
(3) L-Aspartate 4-semialdehyde <=> L-Homoserine. L-Homoserine + NAD+ <=> L-Aspartate 4-semialdehyde + NADH + H+ (R01773, EC 1.1.1.3). Catalysed by homoserine dehydrogenase: GLOTRDRAFT_117701. Alternatively: L-Homoserine + NADP+ <=> L-Aspartate 4-semialdehyde + NADPH + H+ (R01775, EC 1.1.1.3). Catalysed by homoserine dehydrogenase: GLOTRDRAFT_117701.
(4) L-Homoserine => O-Phospho-L-homoserine. ATP + L-Homoserine <=> ADP + O-Phospho-L-homoserine (R01771, EC 2.7.1.39). Catalysed by homoserine kinase: GLOTRDRAFT_113508.
(5) O-Phospho-L-homoserine => L-Threonine. O-Phospho-L-homoserine + H2O <=> L-Threonine + Orthophosphate (R01466, EC 4.2.3.1). Catalysed by threonine synthase: GLOTRDRAFT_65450.

Glycine cleavage system (module M00621, complete in this genome):
(1) Glycine + Lipoylprotein <=> [Protein]-S8-aminomethyldihydrolipoyllysine + CO2 (R03425, EC 1.4.4.2). Catalysed by glycine cleavage system P protein (glycine dehydrogenase): GLOTRDRAFT_10545.
(2) [Protein]-S8-aminomethyldihydrolipoyllysine + Tetrahydrofolate <=> Dihydrolipoylprotein + 5,10-Methylenetetrahydrofolate + Ammonia (R04125, EC 2.1.2.10). Catalysed by glycine cleavage system T protein (aminomethyltransferase): GLOTRDRAFT_74758.
(3) Dihydrolipoylprotein => Lipoylprotein. Dihydrolipoylprotein + NAD+ <=> Lipoylprotein + NADH + H+ (R03815, EC 1.8.1.4). Catalysed by dihydrolipoyl dehydrogenase: GLOTRDRAFT_112127.
(4) From the substrate of step 2: Glycine + Tetrahydrofolate => Ammonia + 5,10-Methylenetetrahydrofolate. Glycine + Tetrahydrofolate + NAD+ <=> 5,10-Methylenetetrahydrofolate + Ammonia + CO2 + NADH + H+ (R01221, EC 1.4.1.27). Catalysed by glycine cleavage system P protein (glycine dehydrogenase): GLOTRDRAFT_10545; dihydrolipoyl dehydrogenase: GLOTRDRAFT_112127; glycine cleavage system T protein (aminomethyltransferase): GLOTRDRAFT_74758; glycine cleavage system H protein: GLOTRDRAFT_102501.

Cysteine biosynthesis, homocysteine + serine => cysteine (module M00338, complete in this genome):
(1) L-Serine + L-Homocysteine => L-Cystathionine. L-Serine + L-Homocysteine <=> L-Cystathionine + H2O (R01290, EC 4.2.1.22). Catalysed by cystathionine beta-synthase: GLOTRDRAFT_128442.
(2) L-Cystathionine <=> L-Cysteine. L-Cystathionine + H2O <=> L-Cysteine + Ammonia + 2-Oxobutanoate (R01001, EC 4.4.1.1). Catalysed by cystathionine gamma-lyase: GLOTRDRAFT_141532.

Betaine degradation, bacteria, betaine => pyruvate (module M00975, partly present):
(1) Betaine => N,N-Dimethylglycine. Reaction R13016. No gene is listed for this step.
(2) N,N-Dimethylglycine => Sarcosine. Reaction R01564 or R01565 or R13028. No gene is listed for this step.
(3) Sarcosine => Glycine. Sarcosine + H2O + Oxygen <=> Glycine + Formaldehyde + Hydrogen peroxide (R00610, EC 1.5.3.1). Catalysed by sarcosine oxidase / L-pipecolate oxidase: GLOTRDRAFT_105977, GLOTRDRAFT_42078, GLOTRDRAFT_67759.
(4) Glycine <=> L-Serine. 5,10-Methylenetetrahydrofolate + Glycine + H2O <=> Tetrahydrofolate + L-Serine (R00945, EC 2.1.2.1). Catalysed by glycine hydroxymethyltransferase: GLOTRDRAFT_78652.
(5) L-Serine => Pyruvate. L-Serine <=> Pyruvate + Ammonia (R00220, EC 4.3.1.17, 4.3.1.19). Catalysed by threonine dehydratase: GLOTRDRAFT_115245; L-serine/L-threonine ammonia-lyase: GLOTRDRAFT_35747.

Serine biosynthesis, glycerate-3P => serine (module M00020, partly present):
(1) 3-Phospho-D-glycerate <=> 3-Phosphonooxypyruvate. 3-Phospho-D-glycerate + NAD+ <=> 3-Phosphonooxypyruvate + NADH + H+ (R01513, EC 1.1.1.95). Catalysed by D-3-phosphoglycerate dehydrogenase / 2-oxoglutarate reductase: GLOTRDRAFT_29887.
(2) 3-Phosphonooxypyruvate <=> O-Phospho-L-serine. O-Phospho-L-serine + 2-Oxoglutarate <=> 3-Phosphonooxypyruvate + L-Glutamate (R04173, EC 2.6.1.52). Catalysed by phosphoserine aminotransferase: GLOTRDRAFT_72333.
(3) O-Phospho-L-serine => L-Serine. Reaction R00582. No gene is listed for this step.

Further reactions:
  Betaine aldehyde => Betaine. Betaine aldehyde + NAD+ + H2O <=> Betaine + NADH + 2 H+ (R02565, EC 1.2.1.8). Catalysed by aldehyde dehydrogenase family 7 member A1: GLOTRDRAFT_140831.
  Betaine aldehyde => Betaine. Betaine aldehyde + NADP+ + H2O <=> Betaine + NADPH + 2 H+ (R02566, EC 1.2.1.8). Catalysed by aldehyde dehydrogenase family 7 member A1: GLOTRDRAFT_140831.
  L-Threonine <=> Glycine. L-Threonine <=> Glycine + Acetaldehyde (R00751, EC 4.1.2.48). Catalysed by threonine aldolase: GLOTRDRAFT_32903.
  Glycine => Glyoxylate. Glycine + H2O + Oxygen <=> Glyoxylate + Ammonia + Hydrogen peroxide (R00366, EC 1.4.3.3). Catalysed by D-amino-acid oxidase: GLOTRDRAFT_122190, GLOTRDRAFT_140139, GLOTRDRAFT_67555.
  Aminoacetone => Methylglyoxal. Aminoacetone + H2O + Oxygen <=> Methylglyoxal + Ammonia + Hydrogen peroxide (R02529, EC 1.4.3.21). Catalysed by primary-amine oxidase: GLOTRDRAFT_122375, GLOTRDRAFT_91048.
  Glycine <=> Glyoxylate. Glycine + 2-Oxoglutarate <=> Glyoxylate + L-Glutamate (R00372, EC 2.6.1.44). Catalysed by alanine-glyoxylate transaminase / serine-glyoxylate transaminase / serine-pyruvate transaminase: GLOTRDRAFT_59622.
  Glycine => 5-Aminolevulinate. Succinyl-CoA + Glycine <=> 5-Aminolevulinate + CoA + CO2 (R00830, EC 2.3.1.37). Catalysed by 5-aminolevulinate synthase: GLOTRDRAFT_114233.
  Glycine <=> L-Allothreonine. L-Allothreonine <=> Glycine + Acetaldehyde (R06171, EC 4.1.2.48). Catalysed by threonine aldolase: GLOTRDRAFT_32903.
  L-Allothreonine => L-2-Amino-3-oxobutanoic acid. L-Allothreonine + NADP+ <=> L-2-Amino-3-oxobutanoic acid + NADPH + H+ (R10851, EC 1.1.1.381). Catalysed by 3-hydroxy acid dehydrogenase / malonic semialdehyde reductase: GLOTRDRAFT_56795.
  L-Threonine => 2-Oxobutanoate. L-Threonine <=> 2-Oxobutanoate + Ammonia (R00996, EC 4.3.1.19). Catalysed by threonine dehydratase: GLOTRDRAFT_115245; L-serine/L-threonine ammonia-lyase: GLOTRDRAFT_35747.
  L-Serine <=> Hydroxypyruvate. L-Serine + Pyruvate <=> Hydroxypyruvate + L-Alanine (R00585, EC 2.6.1.51). Catalysed by alanine-glyoxylate transaminase / serine-glyoxylate transaminase / serine-pyruvate transaminase: GLOTRDRAFT_59622.
  L-Serine <=> Glycine. L-Serine + Glyoxylate <=> Hydroxypyruvate + Glycine (R00588, EC 2.6.1.45). Catalysed by alanine-glyoxylate transaminase / serine-glyoxylate transaminase / serine-pyruvate transaminase: GLOTRDRAFT_59622.
  D-Serine <=> Pyruvate. D-Serine <=> Pyruvate + Ammonia (R00221, EC 4.3.1.18). Catalysed by D-serine ammonia-lyase: GLOTRDRAFT_53051.
  L-Serine => L-Cysteine. L-Serine + Hydrogen sulfide <=> L-Cysteine + H2O (R00891, EC 4.2.1.22). Catalysed by cystathionine beta-synthase: GLOTRDRAFT_128442.
  L-Serine => Phosphatidylserine. CDP-diacylglycerol + L-Serine <=> CMP + Phosphatidylserine (R01800, EC 2.7.8.8). Catalysed by CDP-diacylglycerol---serine O-phosphatidyltransferase: GLOTRDRAFT_56991.
  L-Serine => L-Tryptophan. L-Serine + Indoleglycerol phosphate <=> L-Tryptophan + D-Glyceraldehyde 3-phosphate + H2O (R02722, EC 4.2.1.20). Catalysed by tryptophan synthase: GLOTRDRAFT_56488.
  D-Glycerate <=> Hydroxypyruvate. D-Glycerate + NAD+ <=> Hydroxypyruvate + NADH + H+ (R01388, EC 1.1.1.81). Catalysed by glyoxylate/hydroxypyruvate reductase: GLOTRDRAFT_106988.
  D-Glycerate <=> Hydroxypyruvate. D-Glycerate + NADP+ <=> Hydroxypyruvate + NADPH + H+ (R01392, EC 1.1.1.79, 1.1.1.81). Catalysed by glyoxylate/hydroxypyruvate reductase: GLOTRDRAFT_106988.
  D-Glycerate => 3-Phospho-D-glycerate. ATP + D-Glycerate <=> ADP + 3-Phospho-D-glycerate (R01514, EC 2.7.1.31). Catalysed by D-glycerate 3-kinase: GLOTRDRAFT_111125.
  2-Phospho-D-glycerate <=> 3-Phospho-D-glycerate (R01518, EC 5.4.2.11, 5.4.2.12). Catalysed by 2,3-bisphosphoglycerate-independent phosphoglycerate mutase: GLOTRDRAFT_67227; 2,3-bisphosphoglycerate-dependent phosphoglycerate mutase: GLOTRDRAFT_136770.

Modules complete in this genome:
  Cysteine biosynthesis, homocysteine + serine => cysteine (M00338)
  Threonine biosynthesis, aspartate => homoserine => threonine (M00018)
  Glycine cleavage system (M00621)
